Organism: Populus alba x Populus glandulosa

Ligands in cell-cell communication lists:
- Pag.A08G001710.7.v3.1: listed by PlantPhoneDB; from orthologs
- Pag.A08G001710.8.v3.1: listed by PlantPhoneDB; from orthologs
- Pag.B08G001616.7.v3.1: listed by PlantPhoneDB; from orthologs
- Pag.B08G001616.8.v3.1: listed by PlantPhoneDB; from orthologs

Receptor: Pag.B01G000814.1.v3.1